BnaC04g55440D targets
Brassica napus, PlantRegMap

Method: promoter motif matches that lie in conserved elements or pass the FunTFBS conservation filter

Targets with a functional binding site (FunTFBS) (915):
BnaA09g04560D, BnaA08g13900D, BnaC07g16840D, BnaAnng05580D, BnaC04g38620D, BnaC06g05480D, BnaCnng39920D, BnaA09g21030D, BnaCnng10190D, BnaA02g06340D, BnaA02g33000D, BnaC03g02550D, BnaA04g06390D, BnaC04g04830D, BnaCnng00770D, BnaA08g28660D, BnaC02g38430D, BnaA05g31340D, BnaC07g31690D, BnaA06g24120D, BNAA01G06130D, BnaA09g07540D, BnaC03g24500D, BnaC03g57070D, BNAA06G14230D,
BnaC03g63870D, BnaC09g47790D, BnaAnng37840D, BnaC07g14910D, BnaA10g27770D, BnaC09g35290D, BnaA03g46280D, BnaA02g18430D, BnaAnng34580D, BnaA02g06330D, BnaCnng53890D, BnaC05g16610D, BnaA01g09880D, BnaCnng00380D, BnaAnng03830D, BnaC04g53350D, BnaA03g19790D, BnaCnng60460D, BnaAnng29420D, BnaC03g70850D, BnaC07g33850D, BnaCnng02920D, BnaC07g03150D, BnaC03g50810D, BnaC05g03990D,
BnaCnng39830D, BnaC03g24920D, BnaC03g49120D, BnaC05g08690D, BnaC08g10540D, BnaC03g64990D, BnaC07g39390D, BnaC09g41290D, BNAA10G09450D, BnaC02g07930D, BnaC03g67740D, BnaA01g03270D, BnaA03g07070D, BnaA01g08300D, BnaA04g03490D, BnaA02g28020D, BnaCnng39030D, BnaA01g15960D, BnaA06g36700D, BnaA05g15460D, BnaA09g53840D, BnaC09g37230D, BnaC02g29040D, BnaC09g38570D, BnaC06g12380D,
BnaC07g31680D, BnaC05g45670D, BnaA02g09570D, BnaC08g18420D, BnaA07g14570D, BnaCnng17460D, BnaC02g22690D, BnaA07g01510D, BnaA04g10140D, BnaC03g57460D, BnaC01g10860D, BnaC08g04110D, BnaC08g43930D, BnaC07g48650D, BnaA04g04420D, BNAC03G77880D, BnaC07g01770D, BnaC07g04030D, BnaA07g22280D, BnaC03g23760D, BnaC09g52950D, BNAC06G21500D, BnaA06g11570D, BnaC09g49680D, BnaC03g08970D,
BnaA07g18690D, BnaC06g17310D, BnaC05g41580D, BnaC09g06810D, BnaAnng19810D, BnaA09g31630D, BnaC09g36620D, BnaCnng09730D, BnaC01g07880D, BnaA06g27560D, BnaA03g18340D, BnaA09g36180D, BnaA01g18700D, BnaUnng05040D, BnaA06g05070D, BNAC02G21400D, BnaA03g40690D, BNAA10G15770D, BnaC01g23660D, BnaC01g08660D, BnaA01g06800D, BnaC04g49800D, BnaAnng35540D, BnaA01g02800D, BnaC04g39660D,
BnaA05g30300D, BnaA05g15920D, BnaA03g32950D, BnaC03g21230D, BnaC04g00920D, BnaC06g35280D, BnaA08g27510D, BnaC01g20710D, BnaA01g20770D, BnaC04g50070D, BnaC07g16030D, BnaA09g25910D, BnaA05g27650D, BnaA06g32530D, BnaCnng46120D, BnaC03g45970D, BnaA08g19610D, BnaC05g44850D, BnaC09g49820D, BnaA09g46300D, BnaA05g04840D, BnaA03g27200D, BnaC08g46920D, BnaCnng06350D, BnaA10g07400D,
BnaA10g25020D, BnaC03g05200D, BnaA06g10130D, BnaA02g32200D, BnaA02g17320D, BnaA04g24570D, BnaC06g36860D, BnaAnng07280D, BnaAnng09080D, BnaC05g16890D, BnaA05g03950D, BnaA03g16400D, BnaC07g03460D, BnaCnng77060D, BnaCnng37510D, BnaC09g44690D, BnaA04g22800D, BnaA09g23460D, BnaC08g18230D, BnaA05g15750D, BnaC07g03140D, BnaC03g03320D, BnaC07g28600D, BnaC09g05680D, BnaC07g29350D,
BNAA08G31220D, BnaC05g33540D, BnaA04g26250D, BnaA03g32000D, BnaC03g24140D, BnaA02g18790D, BnaC04g00560D, BnaA02g24100D, BnaC08g06700D, BnaA05g15260D, BnaA05g05420D, BnaC09g07250D, BnaCnng09780D, BnaAnng40600D, BnaA03g55530D, BnaA10g21320D, BnaA04g02800D, BnaC05g23460D, BnaA09g49980D, BnaCnng64450D, BnaC01g37900D, BnaA05g04990D, BnaC01g33100D, BnaA03g31340D, BnaC09g53610D,
BnaC08g09480D, BnaC02g43570D, BnaC09g39740D, BnaA05g34070D, BnaC09g37730D, BnaA07g09190D, BnaC02g03270D, BnaCnng21070D, BnaA07g01480D, BnaA09g17320D, BnaA10g24870D, BnaA09g14560D, BnaA10g03060D, BnaA09g38460D, BnaC03g56080D, BnaA03g40140D, BnaC02g06570D, BnaCnng67370D, BnaC05g10970D, BnaC03g02360D, BnaC05g32810D, BnaC07g43660D, BnaA09g29940D, BnaA08g19600D, BnaA09g12750D,
BnaA05g11900D, BnaCnng05530D, BnaAnng12110D, BnaA02g10320D, BnaC03g08910D, BnaC03g05180D, BnaC02g32870D, BnaA09g53830D, BnaC06g11880D, BnaC08g19880D, BnaC02g14880D, BnaA08g10950D, BnaAnng03660D, BnaA05g33380D, BnaC04g50790D, BnaC01g24790D, BnaC03g70860D, BnaC04g19350D, BnaAnng14820D, BnaC01g34830D, BnaC07g48790D, BnaC08g32670D, BnaA03g54710D, BnaCnng14090D, BnaA06g02430D,
BnaC05g19860D, BnaA09g04310D, BnaAnng18420D, BnaCnng32540D, BnaCnng45620D, BnaC07g45950D, BnaC06g11150D, BnaC08g37070D, BnaC03g10010D, BnaC01g26020D, BnaC04g53910D, BnaA09g50820D, BnaA06g17280D, BnaCnng70760D, BnaA05g32460D, BnaC01g09970D, BnaA10g10280D, BnaC03g57440D, BnaA05g00040D, BnaA03g20210D, BnaA04g03960D, BnaA10g08450D, BnaC01g40800D, BnaA01g14540D, BnaA07g20790D,
BnaC05g23450D, BnaC08g13450D, BnaCnng71090D, BnaA03g03680D, BnaA10g07810D, BnaC05g15530D, BnaA06g35080D, BnaA08g00660D, BnaA09g51150D, BnaC04g05430D, BnaAnng36410D, BnaA02g04260D, BnaA06g27270D, BnaA04g07040D, BnaA03g33470D, BnaC02g04660D, BnaAnng35200D, BnaC02g46190D, BnaA05g06940D, BnaC08g07710D, BnaC04g02540D, BnaC08g12820D, BnaCnng11210D, BnaA01g32490D, BnaCnng43610D,
BnaA05g01640D, BnaC05g45860D, BnaC05g29760D, BnaA09g30770D, BNAC05G04450D, BnaA01g37340D, BnaC06g13210D, BnaC01g20060D, BnaC04g25790D, BnaC08g37370D, BnaC07g11450D, BnaA10g16300D, BnaC03g08960D, BnaAnng31220D, BnaC03g67920D, BnaA10g26650D, BnaA05g26520D, BnaA04g21380D, BnaC04g28130D, BnaA04g25830D, BnaC08g05130D, BnaA06g35640D, BnaA05g06570D, BnaC07g46170D, BnaC03g01630D,
BnaC09g00800D, BnaAnng05870D, BnaA03g50800D, BnaC03g39140D, BnaC01g10850D, BnaC07g49070D, BnaA06g32750D, BnaA10g24880D, BnaC04g10060D, BnaC04g33800D, BnaA09g55950D, BnaC07g03480D, BnaC02g23690D, BnaCnng53220D, BnaA08g19000D, BnaC09g15650D, BnaA02g30790D, BnaC04g47530D, BnaC04g32980D, BnaC03g00660D, BnaC08g16340D, BnaCnng03000D, BnaC08g03400D, BnaC01g10190D, BnaC09g19800D,
BnaC02g15690D, BnaA06g14170D, BnaC03g52660D, BnaC02g23600D, BnaA09g00090D, BnaA09g28240D, BnaC03g66000D, BnaA08g04320D, BnaAnng18230D, BnaC01g17570D, BnaC01g38560D, BnaA04g06430D, BnaC03g56270D, BnaA06g32520D, BnaC09g53440D, BnaC03g41290D, BnaC01g40950D, BnaC09g46690D, BnaC01g18420D, BnaA04g23750D, BnaA10g21060D, BnaC06g39750D, BnaA08g19560D, BnaCnng57040D, BnaA05g23830D,
BnaA06g24480D, BnaA07g08800D, BnaC07g16160D, BnaC06g08960D, BnaA04g15100D, BnaC09g04010D, BNAC08G45960D, BnaAnng07290D, BnaC07g48640D, BnaA06g06860D, BnaA03g07060D, BnaA03g57840D, BnaA06g28870D, BNAA01G25300D, BnaC05g13210D, BnaA07g12760D, BnaA10g09460D, BnaA09g53680D, BnaC09g51640D, BnaC03g21390D, BnaC05g42360D, BnaC04g53600D, BnaC03g09780D, BnaCnng54050D, BnaC04g11960D,
BnaC03g04920D, BnaA04g17630D, BnaCnng77470D, BnaC03g04680D, BnaAnng11150D, BnaA07g20520D, BnaC03g03630D, BnaA08g22980D, BnaC06g30330D, BNAC03G00220D, BnaCnng29370D, BnaC02g28090D, BnaC04g28400D, BnaC02g16660D, BnaA01g25750D, BnaA03g34280D, BnaC08g39300D, BnaC01g07910D, BnaA08g17300D, BnaC09g12810D, BnaC07g49060D, BnaC01g08440D, BnaCnng18330D, BnaA04g07910D, BnaA04g05680D,
BnaCnng00140D, BnaA03g22550D, BnaC03g48580D, BnaC07g18980D, BnaA05g27600D, BnaA03g26250D, BnaC07g29260D, BnaC09g34310D, BnaC01g16200D, BnaA08g26500D, BnaC05g08750D, BnaA03g07570D, BnaA10g03350D, BnaA01g25520D, BnaC07g23740D, BnaA02g01330D, BnaA02g05240D, BnaA06g31350D, BnaA07g08520D, BnaA01g31160D, BnaCnng23280D, BnaCnng05560D, BnaC05g33800D, BnaA01g20850D, BnaA06g16020D,
BnaA03g17680D, BnaC08g44920D, BnaC09g40130D, BnaA06g31340D, BnaC01g32000D, BnaA03g51220D, BnaC01g40380D, BnaC03g40470D, BnaCnng33590D, BnaAnng13410D, BnaA01g02930D, BnaC06g09290D, BnaA03g17220D, BnaA03g29730D, BnaA10g24920D, BnaC09g44590D, BnaC03g37060D, BnaA09g24440D, BNAA09G54510D, BnaA03g53300D, BnaAnng27060D, BnaA09g55200D, BnaA08g25550D, BnaA07g11930D, BnaA06g33880D,
BnaCnng28680D, BnaC05g19390D, BnaC08g31570D, BnaA07g18350D, BnaC09g09880D, BnaA10g22910D, BnaA06g22310D, BnaC04g27740D, BnaC05g03350D, BnaA07g19630D, BnaC07g07620D, BnaAnng08510D, BnaC07g34710D, BnaCnng56480D, BnaC02g23260D, BnaA02g11740D, BnaC03g64230D, BnaC09g19590D, BnaC03g56280D, BnaA10g03880D, BnaCnng10670D, BnaAnng38690D, BnaA10g24930D, BnaC09g07480D, BnaC07g45620D,
BnaC05g44670D, BnaC04g35070D, BnaC04g48410D, BnaC03g59760D, BnaCnng56450D, BnaC07g43050D, BnaC03g32200D, BnaC09g51310D, BnaA08g00100D, BnaC07g22060D, BnaC03g23660D, BnaC08g27710D, BNAA02G23580D, BnaC08g02600D, BnaA02g14880D, BnaCnng12970D, BnaA07g32400D, BnaA04g24240D, BnaA09g07100D, BNAC06G33620D, BnaC02g38800D, BnaA04g13490D, BnaA06g15810D, BnaC07g02900D, BnaCnng18450D,
BnaCnng18380D, BnaA08g31490D, BnaA10g01460D, BnaA10g14860D, BnaC06g34750D, BnaC03g08900D, BnaC04g03670D, BnaA02g28470D, BnaC01g17580D, BnaA07g12750D, BnaCnng44970D, BnaAnng12410D, BnaC08g01540D, BnaC03g42340D, BnaC03g24600D, BnaCnng76350D, BnaC06g29350D, BnaCnng10660D, BnaC02g39760D, BnaA08g09530D, BnaA08g31420D, BnaC01g38590D, BnaC03g36730D, BnaA10g10290D, BnaA05g10060D,
BnaC05g40560D, BnaCnng71040D, BnaA10g03890D, BnaA03g14320D, BnaA08g28630D, BnaC03g04550D, BnaA03g00660D, BnaC06g37520D, BnaC08g16180D, BnaA06g19180D, BnaC08g03390D, BnaC03g41280D, BnaA07g06450D, BnaAnng00790D, BnaC06g32420D, BnaA08g03620D, BnaC08g32080D, BnaA03g30420D, BnaA06g12310D, BnaA01g33290D, BnaC02g11900D, BnaA02g01570D, BnaC07g38550D, BnaA06g14240D, BnaA06g36320D,
BnaA01g15500D, BnaCnng26620D, BnaC09g34300D, BnaC04g51690D, BnaCnng53880D, BnaC06g09640D, BnaA10g05290D, BnaC09g49790D, BnaC05g03340D, BnaA10g16310D, BnaA02g20780D, BnaA09g39640D, BnaA06g13290D, BnaC01g09850D, BnaC07g08600D, BnaC01g33320D, BnaAnng28140D, BnaA01g33310D, BnaCnng38820D, BnaA05g27610D, BnaCnng25770D, BnaA06g28120D, BnaC03g02540D, BnaC06g04040D, BnaA09g24280D,
BnaA01g19970D, BnaC04g14990D, BnaAnng35750D, BnaC06g36300D, BnaC07g42370D, BnaC04g25830D, BnaCnng06230D, BNAC05G08500D, BnaC03g14780D, BnaA07g07900D, BnaC07g00340D, BnaC04g49900D, BnaC03g19750D, BnaA06g35020D, BnaA09g08490D, BnaA07g02320D, BNAA08G26510D, BnaC03g57660D, BnaA06g36010D, BnaCnng53790D, BnaC01g08620D, BnaA04g11910D, BnaA06g32510D, BnaA06g09590D, BnaA06g35650D,
BnaC09g16200D, BnaC04g06780D, BnaC06g19470D, BnaA01g32290D, BnaC06g17770D, BnaA04g22790D, BnaC01g22520D, BnaC03g48950D, BnaC01g08190D, BnaCnng24800D, BnaA10g07410D, BnaC09g38350D, BnaC09g05830D, BnaA08g17310D, BnaC01g06380D, BnaA03g55790D, BnaC06g14230D, BnaA07g21470D, BnaC02g24270D, BnaCnng24510D, BnaC09g39670D, BnaC08g21090D, BnaA06g32210D, BnaA09g31700D, BnaA08g17050D,
BnaA08g03690D, BnaCnng18840D, BnaA05g33930D, BnaC06g20150D, BnaA04g09480D, BnaC05g39880D, BnaA09g05460D, BnaC03g65270D, BnaA06g24990D, BnaA09g09020D, BnaC06g29980D, BnaA01g26780D, BnaA05g09620D, BnaA05g13520D, BnaA07g03720D, BnaC04g01820D, BnaA03g49540D, BnaC08g35420D, BnaA03g20220D, BnaAnng10830D, BnaC07g08900D, BnaC08g01440D, BnaA09g05750D, BnaA06g25180D, BnaC07g22050D,
BnaA04g22120D, BnaA02g16270D, BnaAnng04670D, BnaC08g01550D, BnaC03g36360D, BnaC04g38030D, BnaC08g31590D, BnaC07g10890D, BnaC07g15130D, BnaA06g29040D, BnaC05g50130D, BnaCnng75480D, BnaA06g24320D, BnaC01g30800D, BnaC04g17710D, BnaA04g03520D, BnaC03g02370D, BnaCnng31900D, BnaC07g13890D, BnaA09g45460D, BnaA05g34740D, BnaA06g25710D, BnaAnng25050D, BnaC09g47120D, BnaA10g03720D,
BnaC07g18550D, BnaC07g25270D, BnaA09g16720D, BnaA06g36940D, BnaC01g32190D, BnaC09g25550D, BnaC07g34720D, BnaC08g17510D, BnaA03g35500D, BnaC04g45940D, BnaA05g15740D, BnaC07g44660D, BnaC03g30010D, BnaC07g04260D, BnaC02g36570D, BnaC07g19830D, BnaCnng40350D, BnaC01g32830D, BnaCnng64470D, BnaA09g07710D, BNAC09G36810D, BnaAnng23450D, BnaA03g18540D, BnaC08g13300D, BnaA04g20960D,
BnaC09g04390D, BnaC05g32760D, BnaC06g07550D, BnaC05g11300D, BnaAnng29430D, BnaA07g16580D, BnaA10g22920D, BnaC06g01650D, BnaC02g01580D, BnaC04g45130D, BnaA09g16150D, BnaAnng31390D, BnaC08g44720D, BnaA06g15330D, BnaC07g03710D, BnaC05g27160D, BnaA02g28480D, BnaA04g10130D, BnaCnng25900D, BNAC05G16910D, BnaC03g07200D, BnaA01g25910D, BnaA03g23950D, BnaC01g04190D, BnaC07g20800D,
BnaC08g10650D, BnaC03g49090D, BnaCnng10040D, BnaCnng31410D, BnaC06g20130D, BnaC02g27270D, BnaC01g35920D, BnaA08g08100D, BnaA04g27290D, BnaA04g22110D, BnaA03g43690D, BnaC01g07380D, BnaCnng03980D, BnaC02g36050D, BnaA10g16720D, BnaC02g33880D, BnaC06g19970D, BnaA07g20300D, BnaA01g15180D, BnaC03g22360D, BnaC02g08310D, BnaA06g17260D, BnaC06g25500D, BnaC07g24180D, BnaA07g00320D,
BnaA09g15650D, BnaA08g00670D, BnaCnng00120D, BnaAnng10950D, BnaA07g01500D, BNAA07G09370D, BnaCnng28500D, BnaA01g05040D, BnaA05g13840D, BnaC08g48630D, BnaC08g01430D, BnaC05g02470D, BnaA01g13780D, BnaC03g65680D, BnaA05g10560D, BnaA10g26190D, BnaC05g04000D, BnaCnng51500D, BnaC03g00670D, BnaA05g32350D, BnaC08g21000D, BnaC01g07760D, BnaC05g34970D, BnaUnng04450D, BnaC05g19680D,
BnaC02g47870D, BnaA03g17850D, BnaA08g21810D, BnaCnng56190D, BnaA02g28460D, BnaC09g39150D, BnaC03g44530D, BnaUnng00740D, BnaC08g16350D, BnaA07g36900D, BnaC03g59790D, BnaC07g18360D, BnaA09g52010D, BnaA04g29300D, BnaC04g25350D, BnaA04g03850D, BnaC04g36820D, BnaC06g18240D, BnaC03g10020D, BnaC06g43630D, BnaA09g04850D, BnaA05g25020D, BnaC05g20960D, BnaA06g36120D, BnaC04g29180D,
BnaA04g03890D, BnaCnng24810D, BnaC03g59010D, BnaC03g45740D, BnaA07g11250D, BnaC07g17680D, BnaCnng51520D, BnaC01g39340D, BnaC01g13490D, BnaC06g25340D, BnaC03g48450D, BnaC01g21850D, BnaC05g37640D, BnaAnng16380D, BnaA05g26950D, BnaC06g24800D, BnaC07g27550D, BnaC05g42350D, BnaC03g75580D, BnaA03g22760D, BnaA02g33540D, BnaC06g03650D, BnaC03g32890D, BnaA05g32470D, BnaC08g16260D,
BnaC03g15880D, BnaC01g04540D, BnaC03g09590D, BnaA01g34440D, BnaC04g47050D, BnaCnng24790D, BnaA10g11100D, BnaCnng70280D, BnaC01g00100D, BNAC08G21770D, BnaA09g01630D, BnaC07g01890D, BnaA02g30470D, BnaA09g30120D, BnaA09g53690D, BnaC04g55770D, BnaC01g37270D, BnaC05g22310D, BnaC06g06410D, BnaCnng18390D, BnaA04g26000D, BnaA03g07380D, BnaA03g55320D, BnaA10g27050D, BnaA02g30810D,
BnaC01g03550D, BNAA03G45880D, BnaA07g33000D, BnaA05g22280D, BnaC03g38350D, BnaA10g25030D, BnaC08g17500D, BnaA03g11090D, BnaC09g17640D, BnaC03g02500D, BnaC03g73590D, BnaC03g34330D, BnaC07g39630D, BnaC01g42770D, BnaC05g45830D, BnaA07g12040D, BNAC07G12430D, BnaC09g05890D, BnaC05g11210D, BnaA07g08510D, BnaC01g37280D, BnaC02g43560D, BnaA03g18310D, BnaC09g49950D, BnaC09g28870D,
BnaA01g26080D, BnaC08g44150D, BnaA09g42220D, BnaC03g75570D, BnaC05g43240D, BnaA10g12880D, BnaC04g15390D, BnaC04g04370D, BnaA06g15340D, BnaCnng05520D, BnaC04g00930D, BnaAnng27360D, BnaC04g25920D, BnaA08g18050D, BnaC09g00220D
